Cysteine biosynthesis in Subtercola endophyticus AK-R2A1-2

Genome GCF_021044565.1 (Actinomycetota); 3 of 8 orthologous groups present.

- CysJ, Sulfite reductase alpha subunit (flavoprotein) (COG0369; EC 1.8.1.2): LQ955_RS19630 (WP_231026145.1, 153 aa)
  hydrogen sulfide + 3 NADP(+) + 3 H2O = sulfite + 3 NADPH + 4 H(+)
- CysE, Serine acetyltransferase (COG1045; EC 2.3.1.30): LQ955_RS04240 (WP_231026971.1, 180 aa)
  L-serine + acetyl-CoA = O-acetyl-L-serine + CoA
- CysK, Cysteine synthase (COG0031; EC 2.5.1.47): LQ955_RS02445 (WP_231026655.1, 350 aa), LQ955_RS04245 (WP_231026972.1, 311 aa), LQ955_RS13015 (WP_231024944.1, 454 aa)
  O-acetyl-L-serine + hydrogen sulfide = L-cysteine + acetate
Not found in this genome: CysN (COG2895), MET3 (COG2046), CysC (COG0529), CysH (COG0175), CysI (COG0155)
